Exchange and demand reactions in unclassified Lachnospiraceae (metagenomic species pangenome msp_0397)
Subsystem of Gut microbiome atlas model msp_0397, a genome-scale metabolic model of unclassified Lachnospiraceae (metagenomic species pangenome msp_0397). It holds 133 reactions.

Boundary reactions, boundary, both ways: Cl-; Cu2+; Mg; Ca2+; H2O; H2; Fe2+; fe3; L-Alanine; L-Arginine; L-Asparagine; L-Aspartate; L-Cysteine; L-Glutamate; L-Glutamine; L-Histidine; L-Isoleucine; L-Leucine; L-Lysine; L-Methionine; L-Phenylalanine; L-Threonine; L-Tryptophan; L-Tyrosine; L-Valine; Glycine; L-Proline; Mn2+; Co2+; Folate; H+; Zn2+; L-Serine.

Boundary reactions, boundary, closed by default: Sulfate; NH3; Nitrite; O2; H2S; Amylotriose; BIOT; Cytidine; Cytosine; D-Alanine; Deoxyguanosine; Deoxyinosine; Deoxyuridine; D-Serine; GLUM; Glycerol; GSH; Guanine; Homocysteine; L-Inositol; Ornithine; PPi; XAN; 5'-Deoxyadenosine; Calomide; Cbl; Citrate; Cys-Gly; Glycolaldehyde; Maltohexaose; Methanol; N-Acetyl-D-glucosamine; PM; Putrescine; Sorbitol; Spermidine; Taurine; Thiamin; TRHL; Adenine; Nicotinamide; 4-Hydroxybenzoate; D-Glutamate; Siroheme; Menaquinone 7; 2-Demethylmenaquinone 8; Menaquinone 8; Ubiquinone-8; Nicotinamide ribonucleotide; 1,2-Diacyl-sn-glycerol dioctadecanoyl; Cholesterol; L-Fucose; Arabinan; Amylose; Melitose; H2O2; NO; Sulfite.

Boundary reactions, boundary, leaves the system: Biomass; Butyrate; D-Lactate; Formate; Propionate; CO2; Acetate; Succinate; Acetaldehyde; Choline; Acetoacetate; Formaldehyde; Fumarate; indol; Isovaleric acid.

Boundary reactions, boundary, enters the system: Phosphate; D-Glucose; Adenosine; AMP; Deoxyadenosine; Deoxycytidine; D-Ribose; Heme; HYXN; Inosine; LACT; L-Arabinose; Maltose; Niacin; Pyridoxal; Riboflavin; Sucrose; Uracil; Uridine; D-Arabinose; PAN; D-Fructose; D-Mannose; L-Rhamnose; beta D-Galactose; Starch; Melibiose.